L-methionine biosynthesis via de novo pathway in Jeotgalibaca porci

Class: Amino-acid biosynthesis. Proteins placed by automatic annotation (unreviewed entries).

Sub-pathway: L-homoserine from L-aspartate
Step 1 of 3: aspartate kinase (EC 2.7.2.4). Genes: G7058_01995 (A0A6G7WFH4)
  L-aspartate + ATP = 4-phospho-L-aspartate + ADP [RHEA:23776]
Step 2 of 3: aspartate-semialdehyde dehydrogenase (EC 1.2.1.11). Genes: asd (G7058_02235, A0A6G7WFF9)
  L-aspartate 4-semialdehyde + phosphate + NADP(+) = 4-phospho-L-aspartate + NADPH + H(+) [RHEA:24284]
Step 3 of 3: homoserine dehydrogenase (EC 1.1.1.3). Genes: G7058_02855 (A0A6G7WFW1)
  L-homoserine + NADP(+) = L-aspartate 4-semialdehyde + NADPH + H(+) [RHEA:15761]
